Hydrolases: acting on acid anhydrides (EC 3.6) in the metabolic network seed_Seed269799_3 of Geobacter metallireducens (strain ATCC 53774 / DSM 7210 / GS-15)

- diphosphate phosphohydrolase (rxn00001): diphosphate + H2O => H(+) + 2 phosphate [cytoplasm]. Genes: peg.531. EC 3.6.1.1
- 2'-Deoxyguanosine 5'-triphosphate diphosphohydrolase (rxn01351): dGTP + H2O => diphosphate + H(+) + dGMP [cytoplasm]. Genes: peg.2840. EC 3.6.1.55, 3.6.1.8
- 2'-Deoxyinosine-5'-triphosphate pyrophosphohydrolase (rxn02518): dITP + H2O => diphosphate + dIMP + H(+) [cytoplasm]. Genes: peg.2840. EC 3.6.1.66, 3.6.1.9
- Phosphoribosyl-ATP pyrophosphohydrolase (rxn02834): 1-(5-phospho-beta-D-ribosyl)-ATP + H2O => diphosphate + H(+) + 1-(5-phospho-beta-D-ribosyl)-5'-AMP [cytoplasm]. Genes: peg.2160 and peg.402. EC 3.6.1.31
- UDP-2,3-bis[(3R)-3-hydroxymyristoyl]-alpha-D-glucosamine 2,3-bis[(3R)-3-hydroxymyristoyl]-beta-D-glucosaminyl 1-phosphate phosphohydrolase (rxn03130): UDP-2-N,3-O-bis[(3R)-3-hydroxytetradecanoyl]-alpha-D-glucosamine + H2O => UMP + 2 H(+) + 2-N,3-O-bis[(3R)-3-hydroxytetradecanoyl]-alpha-D-glucosaminyl 1-phosphate [cytoplasm]. Genes: peg.2754. EC 3.6.1.54
- ATP phosphohydrolase (rxn00062): ATP + H2O => ADP + H(+) + phosphate [cytoplasm]. EC 3.6.4.13, 5.6.2.4, 3.6.4.12, 5.6.2.3
- XTP pyrophosphohydrolase (rxn01962): XTP + H2O => XMP + diphosphate + H(+) [cytoplasm]. Genes: peg.2840. EC 3.6.1.66, 3.6.1.9
- GTP diphosphohydrolase (diphosphate-forming) (rxn00301): GTP + H2O => GMP + diphosphate + H(+) [cytoplasm]. Genes: peg.2840. EC 3.6.1.55, 3.6.1.9, 3.6.1.8
- Uridine triphosphate pyrophosphohydrolase (rxn00463): UTP + H2O => diphosphate + UMP + H(+) [cytoplasm]. Genes: peg.2840. EC 3.6.1.9
- Inosine 5'-triphosphate pyrophosphohydrolase (rxn00514): ITP + H2O => IMP + diphosphate + H(+) [cytoplasm]. Genes: peg.2840. EC 3.6.1.66, 3.6.1.9
- undecaprenyl-diphosphate phosphohydrolase (rxn03901): di-trans,octa-cis-undecaprenyl diphosphate + H2O => all-trans-undecaprenyl phosphate + H(+) + phosphate [cytoplasm]. Genes: peg.2367. EC 3.6.1.27
- ADP-ribose ribophosphohydrolase (rxn00775): ADP-beta-D-ribose + H2O => alpha-D-ribofuranose 5-phosphate + AMP + 2 H(+) [cytoplasm]. Genes: peg.1063 or peg.112. EC 3.6.1.13, 3.6.1.53
- 3-Phospho-D-glyceroyl phosphate phosphohydrolase (rxn01103): (2R)-3-phospho-glyceroyl phosphate + H2O => H(+) + (2R)-3-phosphoglycerate + phosphate [cytoplasm]. Genes: peg.2276. EC 3.6.1.7
- Acetyl phosphate phosphohydrolase (rxn00227): acetyl phosphate + H2O => H(+) + acetate + phosphate [cytoplasm]. Genes: peg.2276. EC 3.6.1.7
- dUTP nucleotidohydrolase (rxn01519): dUTP + H2O => diphosphate + H(+) + dUMP [cytoplasm]. Genes: peg.1432 or peg.2840. EC 3.6.1.23
